Organism: Paecilomyces variotii. Proteins placed by automatic annotation (unreviewed entries).

Other members. Genes: C8Q69DRAFT_195722 (A0A443HH67), C8Q69DRAFT_404316 (A0A443HSJ4)

Pathway: N-glycan degradation (glycan metabolism) in Paecilomyces variotii.
